A KEGG organism pathway
Organism: Rhinichthys klamathensis goyatoka (western speckled dace) (Eukaryotes > Animals > Fishes > Cypriniformes)
Derived from the reference map by orthology, which does not show that the pathway is active here.

Genes:
eif2s1a (130080294): translation initiation factor 2 subunit 1 [K03237]
eif2s1b (130096172): translation initiation factor 2 subunit 1 [K03237]
eif2b1 (130069111): translation initiation factor eIF-2B subunit alpha [K03239]
eif2b5 (130099145): translation initiation factor eIF-2B subunit epsilon [K03240]
eif2b3 (130074022): translation initiation factor eIF-2B subunit gamma [K03241]
eif2s3 (130087654): translation initiation factor 2 subunit 3 [K03242]
eif2b4 (130097569): translation initiation factor eIF-2B subunit delta [K03680]
eif2b2 (130103003): translation initiation factor eIF-2B subunit beta [K03754]
hspa9 (130070712): stress-70 protein, mitochondrial [K04043]
hspd1 (130076864): 60 kDa heat shock protein, mitochondrial [K04077; EC 5.6.1.7]
hsp90aa1.2 (130082323): heat shock protein 90, alpha (cytosolic), class A member 1, tandem duplicate 2 [K04079]
hsp90aa1.1 (130082324): heat shock protein HSP 90-alpha 1 [K04079]
hsp90ab1 (130096170): heat shock protein HSP 90-beta [K04079]
atf4b (130070296): activating transcription factor 4b [K04374]
atf4a (130079665): LOW QUALITY PROTEIN: cyclic AMP-dependent transcription factor ATF-4 [K04374]
ddit3 (130072469): DNA damage-inducible transcript 3 protein [K04452]
ppp1cb (130073454): serine/threonine-protein phosphatase PP1-beta catalytic subunit [K06269; EC 3.1.3.16]
130079564: serine/threonine-protein phosphatase PP1-beta catalytic subunit-like [K06269; EC 3.1.3.16]
ppp1cab (130082409): protein phosphatase 1, catalytic subunit, alpha isozyme b [K06269; EC 3.1.3.16]
ppp1caa (130097247): protein phosphatase 1, catalytic subunit, alpha isozyme a [K06269; EC 3.1.3.16]
ppp1cc (130101112): serine/threonine-protein phosphatase PP1-gamma catalytic subunit A [K06269; EC 3.1.3.16]
mtor (130081999): serine/threonine-protein kinase mTOR [K07203; EC 2.7.11.1]
rptor (130081184): regulatory associated protein of mTOR [K07204]
chac2 (130088678): glutathione-specific gamma-glutamylcyclotransferase [K07232; EC 4.3.2.7]
chac1 (130089123): glutathione-specific gamma-glutamylcyclotransferase [K07232; EC 4.3.2.7]
mlst8 (130088572): target of rapamycin complex subunit LST8 [K08266]
ddit4 (130079493): DNA-damage-inducible transcript 4 [K08270]
gabarapa (130071236): GABA(A) receptor-associated protein a [K08341]
gabarapb (130075635): GABA(A) receptor-associated protein b [K08341]
gabarapl2 (130085991): gamma-aminobutyric acid receptor-associated protein-like 2 [K08341]
zgc:92606 (130103666): gamma-aminobutyric acid receptor-associated protein-like 1 [K08341]
lonp1 (130073582): lon protease homolog, mitochondrial [K08675; EC 3.4.21.53]
eif2ak3 (130083054): eukaryotic translation initiation factor 2-alpha kinase 3 [K08860; EC 2.7.11.1]
atf5b (130077800): activating transcription factor 5 [K09044]
hspa5 (130101110): endoplasmic reticulum chaperone BiP [K09490; EC 5.6.1.10]
pmaip1 (130087053): phorbol-12-myristate-13-acetate-induced protein 1 [K10131]
telo2 (130103327): telomere length regulation protein [K11137]
akt1s1 (130078619): proline-rich AKT1 substrate 1 [K16184]
eif2ak1 (130086839): eukaryotic translation initiation factor 2-alpha kinase 1 isoform X1 [K16194; EC 2.7.11.1]
eif2ak2 (130068978): LOW QUALITY PROTEIN: interferon-induced, double-stranded RNA-activated protein kinase [K16195; EC 2.7.11.1]
eif2ak4 (130085672): eIF-2-alpha kinase GCN2 [K16196; EC 2.7.11.1]
ppp1r15b (130087497): protein phosphatase 1 regulatory subunit 15B [K17558]
ppp1r15b (130103568): protein phosphatase 1 regulatory subunit 15B [K17558]
trib3 (130103586): tribbles homolog 3 [K19518]
grb10a (130076451): growth factor receptor-bound protein 10 [K20064]
grb10b (130089922): growth factor receptor-bound protein 10 [K20064]
deptor (130070153): DEP domain-containing mTOR-interacting protein [K20402]
si:dkeyp-97e7.9 (130085624): DEP domain-containing mTOR-interacting protein [K20402]
tti1 (130069847): TELO2-interacting protein 1 [K20403]
fgf21 (130078613): fibroblast growth factor 21 [K22429]
chchd10 (130071015): coiled-coil-helix-coiled-coil-helix domain-containing protein 10, mitochondrial [K22759]
oma1 (130096128): metalloendopeptidase OMA1, mitochondrial [K23010; EC 3.4.24.-]

The pathway described above: Integrated stress response (ISR) signaling pathway - Rhinichthys klamathensis goyatoka (western speckled dace)
KEGG pathway rkg04156
Class: Cellular Processes > Cell growth and death
